EMBL GEMs Paludibacterium yongneupense DSM 18731: genome-scale metabolic model of Paludibacterium yongneupense DSM 18731
Built automatically with CarveMe from the RefSeq genome (Machado et al. 2018, PMID 30192979).

The model has 1812 reactions, 1266 metabolites and 974 genes. Metabolites by compartment: cytosol 868, periplasm 224, extracellular space 174.
The model file names no subsystems; reactions are grouped by the subsystem or pathway that their identifiers have in BiGG, VMH, KEGG or MetaCyc, so a group may be only a fragment of its pathway.

Subsystems (reactions, genes):
- Exchange and demand reactions: 177, 0
- Transport, Inner Membrane: 162, 119
- Cofactor and Prosthetic Group Biosynthesis: 134, 131
- Glycerophospholipid metabolism: 130, 24
- Cell Envelope Biosynthesis: 112, 46
- Alternate Carbon Metabolism: 96, 93
- Nucleotide Salvage Pathway: 92, 64
- Transport, Outer Membrane Porin: 82, 4
- Transport: 69, 78
- Lipopolysaccharide Biosynthesis / Recycling: 59, 45
- Membrane Lipid Metabolism: 52, 24
- Arginine and proline metabolism: 41, 38
- Transport, extracellular: 34, 18
- Murein Recycling: 32, 25
- Transport, Outer Membrane: 29, 8
- Purine and Pyrimidine Biosynthesis: 25, 25
- PHAs Metabolism: 24, 3
- Methionine Metabolism: 21, 19
- Reactions with no subsystem: 20, 18
- Tyrosine, Tryptophan, and Phenylalanine Metabolism: 20, 29
- Glycolysis / Gluconeogenesis: 19, 26
- Oxidative Phosphorylation: 19, 24
- Inorganic Ion Transport and Metabolism: 17, 25
- Histidine metabolism: 16, 18
- Valine, leucine, and isoleucine metabolism: 15, 13
- Folate Metabolism: 14, 14
- Cysteine Metabolism: 13, 22
- Threonine and Lysine Metabolism: 13, 18
- Murein Biosynthesis: 12, 6
- Carbohydrates and related molecules: 11, 6
- Citric Acid Cycle: 11, 20
- Pentose phosphate pathway: 11, 9
- Alanine and Aspartate Metabolism: 10, 16
- Glycine and Serine Metabolism: 10, 15
- Pyruvate metabolism: 9, 12
- Nitrogen metabolism: 8, 13
- Lysine metabolism: 8, 8
- Anaplerotic Reactions: 7, 8
- Methylglyoxal Metabolism: 6, 9
- Glutamate metabolism: 6, 8
- Aromatic Compounds Degradation, B Ketoadipate pathway: 5, 2
- Lipids: 5, 1
- Sulfur metabolism: 5, 4
- 4 hydroxyphenylacetate catabolism: 5, 3
- NAD Metabolism: 5, 2
- Vitamins and Cofactor Biosynthesis: 4, 4
- TCA cycle: 4, 4
- Glycine, serine and threonine metabolism: 4, 3
- Starch and sucrose metabolism: 4, 4
- Valine, leucine and isoleucine degradation: 4, 4
- Glycine, serine, alanine, and threonine metabolism: 4, 5
- Butanoate metabolism: 3, 2
- Nucleotides and nucleic acids: 3, 3
- Lysine biosynthesis: 3, 2
- Purine metabolism: 3, 1
- Nucleotide Metabolism: 3, 2
- Nucleotides: 3, 3
- Pyrimidine metabolism: 3, 2
- Folate biosynthesis: 3, 1
- Energy Metabolism: 3, 4
- Central Metabolism: 3, 2
- Mannan Metabolism: 3, 1
- Glyoxylate and dicarboxylate metabolism: 3, 2
- Glyoxylate Metabolism: 3, 3
- 1 2 Propanediol Catabolism: 2, 1
- Glycolysis: 2, 2
- Amino Acid Metabolism: 2, 3
- Glycerolipid metabolism: 2, 2
- Redox Metabolism: 2, 3
- ATP-driven transport: 2, 4
- Alternate Carbon and Nitrogen source, Amines and Polyamines Metabolism: 2, 1
- Aromatic Compound degradation: 2, 0
- Transport, ABC system: 2, 9
- Riboflavin metabolism: 2, 3
- Putative Transporters: 2, 2
- Glucan Metabolism: 2, 1
- Amino acids and related molecules: 2, 2
- Biomass and maintenance functions: 2, 3
- Gluconeogenesis: 2, 2
- Respiration: 2, 2
- Xylan Metabolism: 2, 1
- Benzoate degradation: 1, 1
- Urea cycle and metabolism of amino groups: 1, 1
- Fatty Acid Degradation: 1, 1
- Propanoate metabolism: 1, 1
- Purine metabolism (De novo): 1, 2
- Other Amino Acid Metabolism: 1, 3
- Tetrahydrobiopterin: 1, 1
- Fatty acid activation: 1, 1
- Methane metabolism: 1, 2
- Wood Ljungadhl Pathway: 1, 1
- Phosphate and sulfur: 1, 0
- Membrane bioenergetics: 1, 1
- Galactose metabolism: 1, 0
- Calvin cycle/Pentose phosphate pathway: 1, 1
- Glutathione metabolism: 1, 1
- Tyrosine metabolism: 1, 2
- Terpenoid backbone biosynthesis: 1, 1
- Anaplerotic Pathway: 1, 0
- Laminarine Metabolism: 1, 1
- Polyprenyl Metabolism: 1, 1
- Inositol phosphate metabolism: 1, 0
- Inositol Metabolism: 1, 1
- Respiratory chain: 1, 1
- Other: 1, 0
- Nitrite metabolism: 1, 1
- Arabinogalactan biosynthesis: 1, 1
- ORN transport: 1, 4
- Photorespiration/Glyoxylate Degredation: 1, 1
- Aromatic Acid Breakdown: 1, 1
- Homogentisate Pathway: 1, 1
- Vitamin B6 metabolism: 1, 2
- Pyridoxine Metabolism: 1, 1
- Raffinose Metabolism: 1, 1
- Alternate Carbon source: 1, 0
- Fructose and mannose metabolism: 1, 1
- Secondary transporters: 1, 0
- Oxidoreduction of electron transfer metabolites: 1, 1
- FUM transport: 1, 1
- SUC transport: 1, 0
- Sulfur Cysteine and methionine metabolism: 1, 0
- Cofactor and Prosthetic Group Metabolism: 1, 3
- Thiamine metabolism: 1, 0
- Tryptophan metabolism: 1, 5
- UREA CYCLE: 1, 3

Biomass reaction Biomass reaction: 0.000215957 10-Formyltetrahydrofolate + 0.497466 L-Alanine + 0.000215957 S-Adenosyl-L-methionine + 0.286451 L-Arginine + 0.233442 L-Asparagine + 0.233442 L-Aspartate + 52.4155 ATP + 0.00504062 Calcium + 0.00504062 Chloride + 0.000557809 Coenzyme A + 9.68419e-05 Co2+ + 0.129292 CTP + 0.000686609 Cu2+ + 0.0886878 L-Cysteine + 0.0253397 DATP + 0.0261638 DCTP + 0.0261638 DGTP + 0.0253397 DTTP + 0.000215957 Flavin adenine dinucleotide oxidized + 0.00650293 Fe2+ + 0.00756142 Fe3+ + 0.254849 L-Glutamine + 0.254849 L-Glutamate + 0.59329 Glycine + 0.208303 GTP + 47.0666 H2O + 0.0917461 L-Histidine + 0.281354 L-Isoleucine + 0.189029 Potassium + 0.436303 L-Leucine + 0.332324 L-Lysine + 0.148832 L-Methionine + 0.00840103 Magnesium + 0.000215957 5,10-Methylenetetrahydrofolate + 0.000669178 Mn2+ + 9.68419e-05 Menaquinol 8 + 0.00177318 Nicotinamide adenine dinucleotide + 0.000432883 Nicotinamide adenine dinucleotide phosphate + 0.179414 L-Phenylalanine + 0.214074 L-Proline + 0.000215957 Pyridoxal 5'-phosphate + 0.000215957 Riboflavin + 0.208977 L-Serine + 0.004201 Sulfate + 0.000215957 5,6,7,8-Tetrahydrofolate + 0.000215957 Thiamine diphosphate + 0.245675 L-Threonine + 0.0550478 L-Tryptophan + 0.133541 L-Tyrosine + 0.0968419 Undecaprenyl-diphospho-N-acetylmuramoyl-(N-acetylglucosamine)-L-ala-D-glu-meso-2,6-diaminopimeloyl-D-ala-D-ala + 0.139553 UTP + 0.409798 L-Valine + 0.000330231 Zinc => 52.2462 ADP + 52.2462 H+ + 52.242 Phosphate + 0.749462 Diphosphate